Organism: Methylobacterium variabile. Proteins placed by automatic annotation (unreviewed entries).

Sub-pathway: biotin from 7,8-diaminononanoate
Step 2 of 2: biotin synthase (EC 2.8.1.6). Genes: bioB (VQ02_04935, A0A0J6T728)
  (4R,5S)-dethiobiotin + (sulfur carrier)-SH + 2 reduced [2Fe-2S]-[ferredoxin] + 2 S-adenosyl-L-methionine = (sulfur carrier)-H + biotin + 2 5'-deoxyadenosine + 2 L-methionine + 2 oxidized [2Fe-2S]-[ferredoxin] [RHEA:22060]

Pathway: biotin biosynthesis (cofactor biosynthesis) in Methylobacterium variabile.
